EMBL GEMs Enterococcus malodoratus ATCC 43197: Histidine metabolism
Organism: Enterococcus malodoratus ATCC 43197
16 reactions and 13 genes.
The model file names no subsystems; reactions are grouped by the subsystem or pathway that their identifiers have in BiGG, VMH, KEGG or MetaCyc, so a group may be only a fragment of its pathway.

- Allantoate + H2O ⇌ (-)-Ureidoglycolate + Urea in the cytosol. Allantoate amidinohydrolase  reversible (EC 3.5.3.4), no gene assigned.
- ATP + Alpha-D-Ribose 5-phosphate ⇌ AMP + H+ + 5-Phospho-alpha-D-ribose 1-diphosphate in the cytosol. Phosphoribosylpyrophosphate synthetase (EC 2.7.6.1), encoded by WP_010739966.1 or PGP85_RS09795 [WP_010742715_1].
- ATP + 5-Phospho-alpha-D-ribose 1-diphosphate → Diphosphate + 1-(5-Phosphoribosyl)-ATP in the cytosol. ATP phosphoribosyltransferase (EC 2.4.2.17), encoded by WP_010740013.1.
- H2O + 1-(5-Phosphoribosyl)-ATP → H+ + Diphosphate + 1-(5-Phosphoribosyl)-AMP in the cytosol. Phosphoribosyl-ATP pyrophosphatase (EC 3.6.1.31), encoded by WP_010740006.1.
- H2O + 1-(5-Phosphoribosyl)-AMP → 1-(5-Phosphoribosyl)-5-[(5-phosphoribosylamino)methylideneamino]imidazole-4-carboxamide in the cytosol. Phosphoribosyl-AMP cyclohydrolase (EC 3.5.4.19), encoded by WP_010740006.1.
- 1-(5-Phosphoribosyl)-5-[(5-phosphoribosylamino)methylideneamino]imidazole-4-carboxamide ⇌ 5-[(5-phospho-1-deoxyribulos-1-ylamino)methylideneamino]-1-(5-phosphoribosyl)imidazole-4-carboxamide in the cytosol. 1-(5-phosphoribosyl)-5-[(5-phosphoribosylamino)methylideneamino)imidazole-4-carboxamide isomerase (EC 5.3.1.16), encoded by WP_010740008.1.
- L-Glutamine + 5-[(5-phospho-1-deoxyribulos-1-ylamino)methylideneamino]-1-(5-phosphoribosyl)imidazole-4-carboxamide → 5-Amino-1-(5-Phospho-D-ribosyl)imidazole-4-carboxamide + D-erythro-1-(Imidazol-4-yl)glycerol 3-phosphate + L-Glutamate + H+ in the cytosol. Imidazole-glycerol-3-phosphate synthase (EC 4.1.3.-), encoded by hisF [WP_010740007_1] and WP_010740009.1.
- D-erythro-1-(Imidazol-4-yl)glycerol 3-phosphate → H2O + 3-(Imidazol-4-yl)-2-oxopropyl phosphate in the cytosol. Imidazoleglycerol-phosphate dehydratase (EC 4.2.1.19), encoded by WP_010740010.1.
- L-Glutamate + 3-(Imidazol-4-yl)-2-oxopropyl phosphate → 2-Oxoglutarate + L-Histidinol phosphate in the cytosol. Histidinol-phosphate transaminase (EC 2.6.1.9), encoded by WP_010740011.1.
- H2O + L-Histidinol phosphate → L-Histidinol + Phosphate in the cytosol. Histidinol-phosphatase (EC 3.1.3.15), encoded by WP_010740005.1.
- H2O + L-Histidinol + 2 NAD+ → 3 H+ + L-Histidine + 2 NADH in the cytosol. Histidinol dehydrogenase (EC 1.1.1.23), encoded by WP_010740012.1.
- L-Histidine → Ammonium + Urocanate in the cytosol. Histidase r (EC 4.3.1.3), encoded by PGP85_RS16775 [WP_010743035_1].
- H2O + Urocanate → 4-Imidazolone-5-propanoate in the cytosol. Urocanase (EC 4.2.1.49), no gene assigned.
- H2O + 4-Imidazolone-5-propanoate → H+ + N-Formimidoyl-L-glutamate in the cytosol. Imidazolonepropionase (EC 3.5.2.7), no gene assigned.
- 2 H+ + H2O + N-Formimidoyl-L-glutamate → Ammonia + N-Formyl-L-glutamate in the cytosol. FORGLUIH (EC 3.5.3.13), no gene assigned.
- H2O + N-Formyl-L-glutamate → Formate + L-Glutamate + 2 H+ in the cytosol. N-Formyl-L-glutamate amidohydrolase (EC 3.5.1.68), encoded by WP_010741692.1.

Genes: WP_010740013.1, PGP85_RS16775, WP_010740012.1, WP_010740005.1, WP_010740011.1, hisF, WP_010740009.1, WP_010740010.1, WP_010741692.1, WP_010740006.1, WP_010740008.1, WP_010739966.1, PGP85_RS09795